Lipid IV(A) biosynthesis in Porphyromonas levii

Class: Glycolipid biosynthesis. Proteins placed by automatic annotation (unreviewed entries).

Sub-pathway: lipid IV(A) from (3R)-3-hydroxytetradecanoyl-[acyl-carrier-protein] and UDP-N-acetyl-alpha-D-glucosamine
Step 2 of 6: UDP-3-O-acyl-N-acetylglucosamine deacetylase (EC 3.5.1.108); 3-hydroxyacyl-[acyl-carrier-protein] dehydratase (EC 4.2.1.59). Genes: lpxC (E4P47_06805, A0A4Y8WN62)
  a UDP-3-O-[(3R)-3-hydroxyacyl]-N-acetyl-alpha-D-glucosamine + H2O = a UDP-3-O-[(3R)-3-hydroxyacyl]-alpha-D-glucosamine + acetate [RHEA:67816]
  a (3R)-hydroxyacyl-[ACP] = a (2E)-enoyl-[ACP] + H2O [RHEA:13097]
Step 6 of 6: tetraacyldisaccharide 4'-kinase (EC 2.7.1.130). Genes: lpxK (E4P47_05015, A0A4Y8WP34)
  a lipid A disaccharide + ATP = a lipid IVA + ADP + H(+) [RHEA:67840]
